A KEGG organism pathway
Organism: Phascolarctos cinereus (koala) (Eukaryotes > Animals > Mammals > other Metatheria)
Projected from a reference pathway through KEGG orthologs, so not all of it need apply to this organism.

Interactions and regulation (reference wiring, genes placed by orthology):
  BRAF activates MAP2K1/MAP2K2 by phosphorylation.
  MAP2K1/MAP2K2 activates MAPK1/MAPK3 by phosphorylation.
  MAPK1/MAPK3 induces expression of CCND1 and CDK4.
  EGF group (EGF, FGF1, FGF2, FGF8, FGF16, FGF9, FGF4, FGF3, FGF17, FGF20, FGF7, FGF5, FGF18, FGF10, FGF6, FGF22, FGF19, FGF21, FGF23, PDGFA, PDGFB, PDGFC, PDGFD, IGF1, HGF) activates EGFR group (EGFR, FGFR1, PDGFRA, IGF1R, PDGFRB, MET).
  EGFR group activates HRAS group (HRAS, KRAS, NRAS, 110202309 [NRAS], 110203410 [NRAS], 110203411 [NRAS]).
  HRAS group activates BRAF/RAF1/ARAF and PIK3CD group (PIK3CD, PIK3CA, PIK3CB, PIK3R3, PIK3R1, PIK3R2).
  PIK3CD group activates AKT2/AKT1/AKT3 via Phosphatidylinositol-3,4,5-trisphosphate.
  AKT2/AKT1/AKT3 inhibits BAD.
  BRAF/RAF1/ARAF activates MAP2K1/MAP2K2 by phosphorylation.
  PTEN has lost its interaction with Phosphatidylinositol-3,4,5-trisphosphate.
  110201193 [CDKN2A] has lost its interaction with MDM2.
  MDM2 inhibits TP53.
  TP53 induces expression of CDKN1A.
  CDKN1A inhibits the complex of CDK4/CDK6 + CCND1.
  The complex of CDK4/CDK6 + CCND1 phosphorylates RB1.
  NRAS group (NRAS, 110202309 [NRAS], 110203410 [NRAS], 110203411 [NRAS]) activates BRAF/RAF1/ARAF and PIK3CD group.
  110201193 [CDKN2A] has lost its interaction with the complex of CDK4/CDK6 + CCND1.
  TP53 has lost its interaction with CDKN1A, GADD45G/GADD45A/GADD45B, BAX, BAK1, DDB2 and POLK.
  E2F1/E2F2/E2F3 dissociates from RB1.

Genes:
  PIK3CD (110199476): phosphatidylinositol 4,5-bisphosphate 3-kinase catalytic subunit delta isoform [K00922; EC 2.7.1.153]
  PIK3CA (110204454): phosphatidylinositol 4,5-bisphosphate 3-kinase catalytic subunit alpha isoform [K00922; EC 2.7.1.153]
  PIK3CB (110208219): phosphatidylinositol 4,5-bisphosphate 3-kinase catalytic subunit beta isoform isoform X1 [K00922; EC 2.7.1.153]
  PTEN (110199935): phosphatidylinositol 3,4,5-trisphosphate 3-phosphatase and dual-specificity protein phosphatase PTEN [K01110; EC 3.1.3.16, 3.1.3.48, 3.1.3.67]
  CDK4 (110210989): cyclin-dependent kinase 4 [K02089; EC 2.7.11.22]
  CDK6 (110209152): cyclin-dependent kinase 6 isoform X1 [K02091; EC 2.7.11.22]
  BAD (110195467): bcl2-associated agonist of cell death isoform X1 [K02158]
  BAX (110219776): apoptosis regulator BAX [K02159]
  PIK3R3 (110209293): phosphatidylinositol 3-kinase regulatory subunit gamma [K02649]
  PIK3R1 (110216530): phosphatidylinositol 3-kinase regulatory subunit alpha isoform X1 [K02649]
  PIK3R2 (110223395): phosphatidylinositol 3-kinase regulatory subunit beta [K02649]
  HRAS (110202954): GTPase HRas isoform X1 [K02833]
  POLK (110216585): DNA polymerase kappa isoform X1 [K03511; EC 2.7.7.7]
  EGF (110218605): pro-epidermal growth factor isoform X1 [K04357]
  FGF8 (110192126): fibroblast growth factor 8 [K04358]
  FGF16 (110193058): fibroblast growth factor 16 [K04358]
  FGF9 (110195834): fibroblast growth factor 9 [K04358]
  FGF4 (110197115): fibroblast growth factor 4 [K04358]
  FGF3 (110197149): fibroblast growth factor 3 [K04358]
  FGF17 (110200415): LOW QUALITY PROTEIN: fibroblast growth factor 17 [K04358]
  FGF20 (110201241): fibroblast growth factor 20 [K04358]
  FGF7 (110202312): fibroblast growth factor 7 [K04358]
  FGF5 (110209854): fibroblast growth factor 5 isoform X1 [K04358]
  FGF18 (110212412): fibroblast growth factor 18 isoform X1 [K04358]
  FGF10 (110215327): fibroblast growth factor 10 [K04358]
  FGF6 (110218646): fibroblast growth factor 6 [K04358]
  FGF22 (110223533): fibroblast growth factor 22 [K04358]
  PDGFA (110201572): platelet-derived growth factor subunit A isoform X1 [K04359]
  EGFR (110204990): epidermal growth factor receptor isoform X1 [K04361; EC 2.7.10.1]
  FGFR1 (110207578): fibroblast growth factor receptor 1 isoform X1 [K04362; EC 2.7.10.1]
  PDGFRA (110200158): platelet-derived growth factor receptor alpha [K04363; EC 2.7.10.1]
  BRAF (110216339): serine/threonine-protein kinase B-raf isoform X1 [K04365; EC 2.7.11.1]
  RAF1 (110204892): RAF proto-oncogene serine/threonine-protein kinase isoform X1 [K04366; EC 2.7.11.1]
  MAP2K1 (110205943): dual specificity mitogen-activated protein kinase kinase 1 [K04368; EC 2.7.12.2]
  MAP2K2 (110197417): dual specificity mitogen-activated protein kinase kinase 2 [K04369; EC 2.7.12.2]
  MAPK1 (110215167): LOW QUALITY PROTEIN: mitogen-activated protein kinase 1 [K04371; EC 2.7.11.24]
  MAPK3 (110221918): mitogen-activated protein kinase 3 [K04371; EC 2.7.11.24]
  GADD45G (110195907): growth arrest and DNA damage-inducible protein GADD45 gamma [K04402]
  GADD45A (110212964): growth arrest and DNA damage-inducible protein GADD45 alpha [K04402]
  GADD45B (110223449): growth arrest and DNA damage-inducible protein GADD45 beta [K04402]
  TP53 (110194271): cellular tumor antigen p53 [K04451]
  AKT2 (110202713): RAC-beta serine/threonine-protein kinase [K04456; EC 2.7.11.1]
  AKT1 (110203042): LOW QUALITY PROTEIN: RAC-alpha serine/threonine-protein kinase [K04456; EC 2.7.11.1]
  AKT3 (110205475): RAC-gamma serine/threonine-protein kinase isoform X1 [K04456; EC 2.7.11.1]
  CCND1 (110197171): G1/S-specific cyclin-D1 [K04503]
  IGF1R (110192705): insulin-like growth factor 1 receptor [K05087; EC 2.7.10.1]
  PDGFRB (110192821): platelet-derived growth factor receptor beta isoform X1 [K05089; EC 2.7.10.1]
  MET (110202946): hepatocyte growth factor receptor [K05099; EC 2.7.10.1]
  PDGFC (110213688): platelet-derived growth factor C [K05450]
  PDGFD (110214961): platelet-derived growth factor D isoform X1 [K05450]
  IGF1 (110205653): insulin-like growth factor I isoform X1 [K05459]
  HGF (110206952): hepatocyte growth factor isoform X1 [K05460]
  CDH1 (110210266): LOW QUALITY PROTEIN: cadherin-1 [K05689]
  RB1 (110213446): retinoblastoma-associated protein isoform X1 [K06618]
  E2F3 (110208713): transcription factor E2F3 isoform X1 [K06620]
  110201193: cyclin-dependent kinase inhibitor 2A [K06621]
  CDKN1A (110217257): cyclin-dependent kinase inhibitor 1 isoform X1 [K06625]
  MDM2 (110211045): LOW QUALITY PROTEIN: E3 ubiquitin-protein ligase Mdm2 [K06643; EC 2.3.2.27]
  KRAS (110193352): GTPase KRas isoform X1 [K07827]
  110202309: GTPase HRas-like [K07828]
  110203410: GTPase NRas-like [K07828]
  110203411: GTPase HRas-like [K07828]
  NRAS (110219182): GTPase NRas [K07828]
  ARAF (110201017): LOW QUALITY PROTEIN: serine/threonine-protein kinase A-Raf [K08845; EC 2.7.11.1]
  E2F2 (110206051): transcription factor E2F2 isoform X1 [K09389]
  MITF (110222528): microphthalmia-associated transcription factor isoform X1 [K09455]
  DDB2 (110223919): LOW QUALITY PROTEIN: DNA damage-binding protein 2 [K10140]
  BAK1 (110217311): bcl-2 homologous antagonist/killer [K14021]
  PDGFB (110205795): platelet-derived growth factor subunit B isoform X1 [K17386]
  E2F1 (110216806): transcription factor E2F1 [K17454]
  FGF1 (110220894): fibroblast growth factor 1 [K18496]
  FGF2 (110222958): fibroblast growth factor 2 [K18497]
  FGF23 (110218759): fibroblast growth factor 23 [K22428]
  FGF21 (110219692): fibroblast growth factor 21 [K22429]
  FGF19 (110197122): fibroblast growth factor 19 [K22603]

Name of this pathway: Melanoma - Phascolarctos cinereus (koala)
KEGG pathway pcw05218
Class: Human Diseases > Cancer: specific types
